Fatty acid biosynthesis in Ureibacillus sinduriensis BLB-1 = JCM 15800

Class: Lipid metabolism. Proteins placed by automatic annotation (unreviewed entries).

Member: beta-ketoacyl-[acyl-carrier-protein] synthase III (EC 2.3.1.180); branched-chain beta-ketoacyl-[acyl-carrier-protein] synthase (EC 2.3.1.300). Genes: fabH (CD33_12805, A0A0A3HRA8), fabH (CD33_16795, A0A0A3HTR0)
  malonyl-[ACP] + acetyl-CoA + H(+) = 3-oxobutanoyl-[ACP] + CO2 + CoA [RHEA:12080]
  2-methylpropanoyl-CoA + malonyl-[ACP] + H(+) = 4-methyl-3-oxopentanoyl-[ACP] + CO2 + CoA [RHEA:42268]
  3-methylbutanoyl-CoA + malonyl-[ACP] + H(+) = 5-methyl-3-oxohexanoyl-[ACP] + CO2 + CoA [RHEA:42272]
  (2S)-2-methylbutanoyl-CoA + malonyl-[ACP] + H(+) = (4S)-4-methyl-3-oxohexanoyl-[ACP] + CO2 + CoA [RHEA:42276]
Member: 3-oxoacyl-[acyl-carrier-protein] reductase (EC 1.1.1.100). Genes: CD33_17770 (A0A0A3HRP5)
  a (3R)-hydroxyacyl-[ACP] + NADP(+) = a 3-oxoacyl-[ACP] + NADPH + H(+) [RHEA:17397]
Member: beta-ketoacyl-[acyl-carrier-protein] synthase I (EC 2.3.1.41); beta-ketoacyl-[acyl-carrier-protein] synthase II (EC 2.3.1.179). Genes: CD33_16800 (A0A0A3HMS5)
  a fatty acyl-[ACP] + malonyl-[ACP] + H(+) = a 3-oxoacyl-[ACP] + holo-[ACP] + CO2 [RHEA:22836]
  (9Z)-hexadecenoyl-[ACP] + malonyl-[ACP] + H(+) = 3-oxo-(11Z)-octadecenoyl-[ACP] + holo-[ACP] + CO2 [RHEA:55040]
Other members. Genes: acpP (CD33_17775, A0A0A3HMU4), CD33_16210 (A0A0A3IIF2)
